Organism: Homo sapiens
Evidence: text mining, prediction, high-throughput screens or automatic expansion of pathway diagrams; not curated as such by hand

Text-mined or predicted regulation:
1. EGF (Pro-epidermal growth factor) acts on [this gene product] [BEL-Large-Corpus; PMID 16803894, 17081983]
2. PRDM14 (PR domain zinc finger protein 14) regulates transcription of [this gene product] [PAZAR, DoRothEA confidence D; PMID 20953172]
3. Transcription factors without a cited paper, each regulates transcription of [this gene product]: BCL11A, NANOG [ENCODE-distal]; CTCF, FOS, GATA2, HNF4A, SOX2, STAT1, TAL1, TFAP2C [PAZAR, DoRothEA confidence D]
4. Phosphorylation at Tyr140 by EGFR [BEL-Large-Corpus; PMID 15951569]
5. Phosphorylation at Tyr144 by EGF [BEL-Large-Corpus; PMID 17081983]
6. Phosphorylation at Tyr145 by EGF [BEL-Large-Corpus; PMID 16803894]
7. Phosphorylation at Tyr146 by EGF [BEL-Large-Corpus; PMID 16803894]

Target: CCDC50
Identifier: Q8IVM0
Protein name: Coiled-coil domain-containing protein 50